Protein biosynthesis > ribosome biogenesis > rRNA biosynthesis > rRNA processing factor (APUM23)
Hordeum vulgare, MapMan bin assignment (PLAZA 5.0)

Identifier: 17.1.1.3
Parent bin: Protein biosynthesis > ribosome biogenesis > rRNA biosynthesis

Genes assigned to this bin (1):
- Horvu_MOREX_6H01G089000
